# Tryptophan metabolism - Hyperthermus butylicus
KEGG pathway hbu00380
Organism: Hyperthermus butylicus (Prokaryotes > Archaea > Thermoproteota > Hyperthermus)
The steps and any description are KEGG's general ones. This genome's genes are matched to them by orthology.
Class: Metabolism > Amino acid metabolism

## Reactions
  2-Oxoadipate => Glutaryl-CoA. 2-Oxoadipate + CoA + NAD+ <=> Glutaryl-CoA + CO2 + NADH + H+ (R01933, EC 1.2.1.-). Catalysed by dihydrolipoyl dehydrogenase: Hbut_1061.
  Acetoacetyl-CoA => Acetyl-CoA. 2 Acetyl-CoA <=> CoA + Acetoacetyl-CoA (R00238, EC 2.3.1.9). Catalysed by acetyl-CoA C-acetyltransferase: Hbut_1528.
